# External stimuli response > carbon dioxide > sensing and signalling > signal transducer kinase (HT1)

Organism: Punica granatum
Source: MapMan bin assignment (PLAZA 5.0)

Genes assigned to this bin (1):
- PGR004G0007

Identifier: 26.2.1.2
Parent bin: External stimuli response > carbon dioxide > sensing and signalling
